# D-Serine Degradation (SMP0336544)

Organism: Bacteroides xylanisolvens SD CC 1b
Category: Metabolite Pathway / Metabolic
Propagated by homology from SMP0002113

## Description
The degradation of D-serine begins with the transport of D-serine into the cytosol through a cycA. Once in the cytosol D-serine reacts with ammonia-lyase resulting in the release of a hydrogen ion, water and a 2-aminoprop-2-enoate. This compound in turn reacts spontaneously to produces 2-iminipropanoate. This compound in turn reacts with water and hydrogen ion spontaneously resulting in the release of ammonium and apyruvate.

## Reactions among these elements
1. 2-Aminoacrylic acid => 2-iminopropanoate
2. 2-iminopropanoate + Water + Hydrogen Ion => Ammonium + Pyruvic acid

## Compounds and other labels in the diagram
2-Aminoacrylic acid; 2-iminopropanoate; 4Fe-4S; Ammonium; D-Serine; Hydrogen Ion; L-Serine; Pyruvic acid; Water